L-glutamate biosynthesis via GLT pathway in Fusarium mundagurra

Class: Amino-acid biosynthesis. Proteins placed by automatic annotation (unreviewed entries).

Sub-pathway: L-glutamate from 2-oxoglutarate and L-glutamine (NAD(+) route)
Step 1 of 1: glutamate synthase (NADH) (EC 1.4.1.14). Genes: FMUND_13562 (A0A8H5XZ19)
  2 L-glutamate + NAD(+) = L-glutamine + 2-oxoglutarate + NADH + H(+) [RHEA:13753]
